A KEGG organism pathway
Organism: Yersinia pestis CO92 (biovar Orientalis) (Prokaryotes > Bacteria > Enterobacteria > Yersinia)
Derived from the reference map by orthology, which does not show that the pathway is active here.

[Reaction sequence 1]
(1) L-Serine <=> O-Acetyl-L-serine. L-Serine + Acetyl-CoA <=> O-Acetyl-L-serine + CoA (R00586, EC 2.3.1.30). Catalysed by serine O-acetyltransferase: cysE (YPO0070).
(2) O-Acetyl-L-serine + Hydrogen sulfide => L-Cysteine. O-Acetyl-L-serine + Hydrogen sulfide <=> L-Cysteine + Acetate (R00897, EC 2.5.1.47). Catalysed by cysteine synthase: cysK (YPO2992), YPO3147, cysM (YPO4018).

[Reaction sequence 2 (genes listed for only part of it)]
(1) L-Aspartate => 4-Phospho-L-aspartate. ATP + L-Aspartate <=> ADP + 4-Phospho-L-aspartate (R00480, EC 2.7.2.4). Catalysed by aspartate kinase: apk (YPO3719); bifunctional aspartokinase / homoserine dehydrogenase 1: thrA (YPO0459); bifunctional aspartokinase / homoserine dehydrogenase 2: metL (YPO0116).
(2) 4-Phospho-L-aspartate => L-Aspartate 4-semialdehyde. L-Aspartate 4-semialdehyde + Orthophosphate + NADP+ <=> 4-Phospho-L-aspartate + NADPH + H+ (R02291, EC 1.2.1.11). Catalysed by aspartate-semialdehyde dehydrogenase: asd (YPO3949).
(3) L-Aspartate 4-semialdehyde <=> L-Homoserine. L-Homoserine + NAD+ <=> L-Aspartate 4-semialdehyde + NADH + H+ (R01773, EC 1.1.1.3). Catalysed by bifunctional aspartokinase / homoserine dehydrogenase 1: thrA; bifunctional aspartokinase / homoserine dehydrogenase 2: metL. Alternatively: L-Homoserine + NADP+ <=> L-Aspartate 4-semialdehyde + NADPH + H+ (R01775, EC 1.1.1.3). Catalysed by bifunctional aspartokinase / homoserine dehydrogenase 1: thrA; bifunctional aspartokinase / homoserine dehydrogenase 2: metL.
(4) L-Homoserine <=> O-Succinyl-L-homoserine. Succinyl-CoA + L-Homoserine <=> CoA + O-Succinyl-L-homoserine (R01777, EC 2.3.1.46). Catalysed by homoserine O-succinyltransferase/O-acetyltransferase: metA (YPO3727).
(5) O-Succinyl-L-homoserine => L-Cystathionine. Reaction R03260. No gene is listed for this step.
(6) From the product of step 3: L-Homoserine => O-Phospho-L-homoserine. ATP + L-Homoserine <=> ADP + O-Phospho-L-homoserine (R01771, EC 2.7.1.39). Catalysed by homoserine kinase: thrB (YPO0460).
(7) O-Phospho-L-homoserine => L-Cystathionine. Reaction R13363. No gene is listed for this step.
(8) L-Cystathionine => L-Homocysteine. L-Cystathionine + H2O <=> L-Homocysteine + Ammonia + Pyruvate (R01286, EC 4.4.1.13). Catalysed by cysteine-S-conjugate beta-lyase: metC (YPO0681), metC (YPO0278); cysteine-S-conjugate beta-lyase: YPO3006.
(9) L-Homocysteine => L-Methionine. 5-Methyltetrahydrofolate + L-Homocysteine <=> Tetrahydrofolate + L-Methionine (R00946, EC 2.1.1.13). Catalysed by 5-methyltetrahydrofolate--homocysteine methyltransferase: metH (YPO3722). Alternatively: 5-Methyltetrahydropteroyltri-L-glutamate + L-Homocysteine <=> Tetrahydropteroyltri-L-glutamate + L-Methionine (R04405, EC 2.1.1.14). Catalysed by 5-methyltetrahydropteroyltriglutamate--homocysteine methyltransferase: metE (YPO3788).

[Reaction sequence 3 (genes listed for only part of it)]
(1) L-Methionine => S-Adenosyl-L-methionine. Orthophosphate + Diphosphate + S-Adenosyl-L-methionine <=> ATP + L-Methionine + H2O (R00177, EC 2.5.1.6). Catalysed by S-adenosylmethionine synthetase: metK (YPO0931).
(2) S-Adenosyl-L-methionine => S-Adenosyl-L-homocysteine. Reaction R10404. No gene is listed for this step.
(3) S-Adenosyl-L-homocysteine => S-Ribosyl-L-homocysteine. S-Adenosyl-L-homocysteine + H2O <=> S-Ribosyl-L-homocysteine + Adenine (R00194, EC 3.2.2.9). Catalysed by adenosylhomocysteine nucleosidase: mtn (YPO3384).
(4) S-Ribosyl-L-homocysteine => L-Homocysteine. S-Ribosyl-L-homocysteine <=> (S)-4,5-Dihydroxypentane-2,3-dione + L-Homocysteine (R01291, EC 4.4.1.21). Catalysed by S-ribosylhomocysteine lyase: luxS (YPO3300).
(5) L-Homocysteine => L-Cystathionine. Reaction R10305. No gene is listed for this step.
(6) L-Cystathionine <=> L-Cysteine. Reaction R01001. No gene is listed for this step.

[Further reactions]
* S-Adenosyl-L-methionine => S-Adenosylmethioninamine. S-Adenosyl-L-methionine + H+ <=> S-Adenosylmethioninamine + CO2 (R00178, EC 4.1.1.50). Catalysed by S-adenosylmethionine decarboxylase: speD (YPO3412).
* S-Adenosylmethioninamine => 5'-Methylthioadenosine. S-Adenosylmethioninamine + Putrescine <=> 5'-Methylthioadenosine + Spermidine (R01920, EC 2.5.1.16). Catalysed by spermidine synthase: speE (YPO3411).
* 5'-Methylthioadenosine => 5-Methylthio-D-ribose. 5'-Methylthioadenosine + H2O <=> Adenine + 5-Methylthio-D-ribose (R01401, EC 3.2.2.9). Catalysed by adenosylhomocysteine nucleosidase: mtn.
* 5'-Methylthioadenosine => S-Methyl-5-thio-D-ribose 1-phosphate. 5'-Methylthioadenosine + Orthophosphate <=> Adenine + S-Methyl-5-thio-D-ribose 1-phosphate (R01402, EC 2.4.2.28). Catalysed by purine-nucleoside/S-methyl-5'-thioadenosine phosphorylase / adenosine deaminase: YPO3276.
* 4-Methylthio-2-oxobutanoic acid => L-Methionine. 4-Methylthio-2-oxobutanoic acid + L-Glutamate <=> L-Methionine + 2-Oxoglutarate (R07396, EC 2.6.1.57). Catalysed by aromatic-amino-acid transaminase: tyrB (YPO0322).
* S-Adenosyl-L-methionine => N-Acyl-L-homoserine lactone + 5'-Methylthioadenosine. Acyl-[acyl-carrier protein] + S-Adenosyl-L-methionine <=> Acyl-carrier protein + 5'-Methylthioadenosine + N-Acyl-L-homoserine lactone (R08940, EC 2.3.1.184). Catalysed by acyl homoserine lactone synthase: ypeI (YPO2456), yspI (YPO0984).
* L-Homoserine => O-Acetyl-L-homoserine. Acetyl-CoA + L-Homoserine <=> CoA + O-Acetyl-L-homoserine (R01776, EC 2.3.1.31). Catalysed by homoserine O-succinyltransferase/O-acetyltransferase: metA.
* 2-Oxobutanoate <=> (S)-2-Aminobutanoate. (S)-2-Aminobutanoate + 2-Oxoglutarate <=> 2-Oxobutanoate + L-Glutamate (R10991, EC 2.6.1.42). Catalysed by branched-chain amino acid aminotransferase: ilvE (YPO3899).
* (S)-2-Aminobutanoate => gamma-L-Glutamyl-L-2-aminobutyrate. ATP + L-Glutamate + (S)-2-Aminobutanoate <=> ADP + Orthophosphate + gamma-L-Glutamyl-L-2-aminobutyrate (R10993, EC 6.3.2.2). Catalysed by glutamate---cysteine ligase: b2688 (YPO3301).
* gamma-L-Glutamyl-L-2-aminobutyrate => Ophthalmate. ATP + gamma-L-Glutamyl-L-2-aminobutyrate + Glycine <=> ADP + Orthophosphate + Ophthalmate (R10994, EC 6.3.2.3). Catalysed by glutathione synthase: gsh-II (YPO0935).
* L-Cysteine <=> Pyruvate. L-Cysteine + H2O <=> Hydrogen sulfide + Pyruvate + Ammonia (R00782, EC 4.4.1.13). Catalysed by cysteine-S-conjugate beta-lyase: metC; cysteine-S-conjugate beta-lyase: YPO3006.
* 3-Sulfino-L-alanine => 3-Sulfinylpyruvate. 3-Sulfino-L-alanine + 2-Oxoglutarate <=> 3-Sulfinylpyruvate + L-Glutamate (R02619, EC 2.6.1.1). Catalysed by aspartate aminotransferase: aspC (YPO1410).
* Mercaptopyruvate => Pyruvate. Mercaptopyruvate + Thioredoxin <=> Hydrogen sulfide + Pyruvate + Thioredoxin disulfide (R03105, EC 2.8.1.2). Catalysed by thiosulfate/3-mercaptopyruvate sulfurtransferase: YPO1194.
* L-Cysteine <=> Mercaptopyruvate. L-Cysteine + 2-Oxoglutarate <=> Mercaptopyruvate + Glutamate (R00896, EC 2.6.1.1). Catalysed by aspartate aminotransferase: aspC.
* L-Cysteate <=> 3-Sulfopyruvate. L-Cysteate + 2-Oxoglutarate <=> 3-Sulfopyruvate + L-Glutamate (R02433, EC 2.6.1.1). Catalysed by aspartate aminotransferase: aspC.
* L-Cysteine <=> D-Cysteine (R00903, EC 5.1.1.10). Catalysed by amino-acid racemase: YPO2758; amino-acid racemase: YPO1687.
* D-Cysteine => Pyruvate. D-Cysteine + H2O <=> Hydrogen sulfide + Ammonia + Pyruvate (R01874, EC 4.4.1.15). Catalysed by D-cysteine desulfhydrase: YedO (YPO1845).
* L-Cystine => Thiocysteine. L-Cystine + H2O <=> Pyruvate + Ammonia + Thiocysteine (R02408, EC 4.4.1.13). Catalysed by cysteine-S-conjugate beta-lyase: metC; cysteine-S-conjugate beta-lyase: YPO3006.
* L-Serine => Dehydroalanine. L-Serine <=> Dehydroalanine + H2O (R00590, EC 4.3.1.17). Catalysed by L-serine dehydratase: sdaA (YPO1771).
* O-Phospho-L-serine <=> 3-Phosphonooxypyruvate. O-Phospho-L-serine + 2-Oxoglutarate <=> 3-Phosphonooxypyruvate + L-Glutamate (R04173, EC 2.6.1.52). Catalysed by phosphoserine aminotransferase: serC (YPO1389).
* 3-Phosphonooxypyruvate <=> 3-Phospho-D-glycerate. 3-Phospho-D-glycerate + NAD+ <=> 3-Phosphonooxypyruvate + NADH + H+ (R01513, EC 1.1.1.95). Catalysed by D-3-phosphoglycerate dehydrogenase / 2-oxoglutarate reductase: YPO1288, serA (YPO0914).
* O-Phospho-L-serine => L-Cysteine. O-Phospho-L-serine + Hydrogen sulfide <=> L-Cysteine + Orthophosphate (R07274, EC 2.5.1.47). Catalysed by cysteine synthase: cysK, YPO3147, cysM.
* O-Acetyl-L-serine => S-Sulfo-L-cysteine. O-Acetyl-L-serine + Thiosulfate <=> S-Sulfo-L-cysteine + Acetate (R03132, EC 2.5.1.144). Catalysed by S-sulfo-L-cysteine synthase (O-acetyl-L-serine-dependent): cysM (YPO3011).
* L-Methionine S-oxide => L-Methionine. L-Methionine + Thioredoxin disulfide + H2O <=> L-Methionine S-oxide + Thioredoxin (R02025, EC 1.8.4.14). Catalysed by L-methionine (R)-S-oxide reductase: YPO1703.
* (2R)-3-Sulfolactate <=> 3-Sulfopyruvate. (2R)-3-Sulfolactate + NAD+ <=> 3-Sulfopyruvate + NADH + H+ (R07136, EC 1.1.1.37). Catalysed by malate dehydrogenase: mdh (YPO3516).

[Compounds on the reference map, across all species]
S-Adenosyl-L-methionine; S-Adenosyl-L-homocysteine; Pyruvate; L-Alanine; L-Aspartate; Glutathione; Sulfate; L-Serine; L-Methionine; Sulfite; L-Cysteine; 2-Oxobutanoate; L-Homocysteine; 5'-Methylthioadenosine; 3-Phospho-D-glycerate; L-Homoserine; Hydrogen sulfide; Methanethiol; L-Aspartate 4-semialdehyde; L-Cystine; L-Cysteate; 3-Sulfino-L-alanine; D-Cysteine; Mercaptopyruvate; O-Acetyl-L-serine; O-Phospho-L-serine; O-Acetyl-L-homoserine; O-Succinyl-L-homoserine; S-Adenosylmethioninamine; 4-Methylthio-2-oxobutanoic acid; 1-Aminocyclopropane-1-carboxylate; L-Homocystine; Thiocysteine; Dehydroalanine; L-Cystathionine; (S)-2-Aminobutanoate; L-Methionine S-oxide; 4-Phospho-L-aspartate; 5-Methylthio-D-ribose; N-Formylmethionine; 3-Phosphonooxypyruvate; S-Inosyl-L-homocysteine; S-Ribosyl-L-homocysteine; S-Methyl-5-thio-D-ribose 1-phosphate; S-Methyl-5-thio-D-ribulose 1-phosphate; Nicotianamine; Aminoacyl-L-methionine; S-Glutathionyl-L-cysteine; 3-Sulfinylpyruvate; 3-Sulfopyruvate; 3-Mercaptolactate; S-Sulfo-L-cysteine; Ethylene; 3-(Methylthio)propanoate; Sulfur dioxide; 1-Deoxy-D-xylulose 5-phosphate; HSO3-; (S)-3-Sulfolactate; (2R)-3-Sulfolactate; 1,2-Dihydroxy-5-(methylthio)pent-1-en-3-one; 2,3-Diketo-5-methylthiopentyl-1-phosphate; 2-Hydroxy-3-keto-5-methylthiopentenyl-1-phosphate; N-Acyl-L-homoserine lactone; 5'-S-Methyl-5'-thioinosine; gamma-L-Glutamyl-L-2-aminobutyrate; Ophthalmate; S-Methyl-1-thio-D-xylulose 5-phosphate

The pathway described above: Cysteine and methionine metabolism - Yersinia pestis CO92 (biovar Orientalis)
KEGG pathway ype00270
Class: Metabolism > Amino acid metabolism

Cysteine and methionine are sulfur-containing amino acids. Cysteine is synthesized from serine through different pathways in different organism groups. In bacteria and plants, cysteine is converted from serine (via acetylserine) by transfer of hydrogen sulfide. In animals, methionine-derived homocysteine is used as sulfur source and its condensation product with serine (cystathionine) is converted to cysteine. Cysteine is metabolized to pyruvate in multiple routes. Methionine is an essential amino acid, which animals cannot synthesize. In bacteria and plants, methionine is synthesized from aspartate. S-Adenosylmethionine (SAM), synthesized from methionine and ATP, is a methyl group donor in many important transfer reactions including DNA methylation for regulation of gene expression. SAM may also be used to regenerate methionine in the methionine salvage pathway.

[Modules complete in this genome]
* Cysteine biosynthesis, serine => cysteine (M00021)

[Related pathways]
* Glycolysis / Gluconeogenesis; Alanine, aspartate and glutamate metabolism; Glycine, serine and threonine metabolism; Valine, leucine and isoleucine biosynthesis; Taurine and hypotaurine metabolism; Glutathione metabolism; Pyruvate metabolism; Propanoate metabolism; Pantothenate and CoA biosynthesis; Terpenoid backbone biosynthesis; Sulfur metabolism
